Ribosome 30S subunit in Candidatus Endoriftia persephone

Genome GCF_023733635.1 (Gammaproteobacteria); 21 of 21 orthologous groups present.

- RpsA, Ribosomal protein S1 (COG0539): L0Y14_RS06755 (WP_006474112.1, 558 aa)
- RpsB, Ribosomal protein S2 (COG0052): L0Y14_RS04805 (WP_198295043.1, 244 aa)
- RpsC, Ribosomal protein S3 (COG0092): L0Y14_RS01800 (WP_005960960.1, 227 aa)
- RpsD, Ribosomal protein S4 or related protein (COG0522): L0Y14_RS01890 (WP_039959877.1, 206 aa)
- RpsE, Ribosomal protein S5 (COG0098): L0Y14_RS01855 (WP_005960949.1, 168 aa)
- RpsF, Ribosomal protein S6 (COG0360): L0Y14_RS11085 (WP_040818751.1, 159 aa)
- RpsG, Ribosomal protein S7 (COG0049): L0Y14_RS01750 (WP_005965390.1, 156 aa)
- RpsH, Ribosomal protein S8 (COG0096): L0Y14_RS01840 (WP_005960952.1, 131 aa)
- RpsI, Ribosomal protein S9 (COG0103): L0Y14_RS15480 (WP_005959869.1, 129 aa)
- RpsJ, Ribosomal protein S10 (COG0051): L0Y14_RS01765 (WP_005960967.1, 103 aa)
- RpsK, Ribosomal protein S11 (COG0100): L0Y14_RS01885 (WP_039959886.1, 129 aa)
- RpsL, Ribosomal protein S12 (COG0048): L0Y14_RS01745 (WP_005965391.1, 124 aa)
- RpsM, Ribosomal protein S13 (COG0099): L0Y14_RS01880 (WP_005960944.1, 118 aa)
- RpsN, Ribosomal protein S14 (COG0199): L0Y14_RS01835 (WP_005960953.1, 101 aa)
- RpsO, Ribosomal protein S15P/S13E (COG0184): L0Y14_RS05100 (WP_006474940.1, 89 aa)
- RpsP, Ribosomal protein S16 (COG0228): L0Y14_RS02575 (WP_005965405.1, 83 aa)
- RpsQ, Ribosomal protein S17 (COG0186): L0Y14_RS01815 (WP_005960957.1, 86 aa)
- RpsR, Ribosomal protein S18 (COG0238): L0Y14_RS11080 (WP_005964967.1, 74 aa)
- RpsS, Ribosomal protein S19 (COG0185): L0Y14_RS01790 (WP_005960962.1, 90 aa)
- RpsT, Ribosomal protein S20 (COG0268): L0Y14_RS02030 (WP_005958546.1, 86 aa)
- RpsU, Ribosomal protein S21 (COG0828): L0Y14_RS11640 (WP_005960972.1, 71 aa)
